L-phenylalanine biosynthesis in Extensimonas vulgaris

Class: Amino-acid biosynthesis. Proteins placed by automatic annotation (unreviewed entries).

Sub-pathway: phenylpyruvate from prephenate
Step 1 of 1: prephenate dehydratase (EC 4.2.1.51); chorismate mutase (EC 5.4.99.5). Genes: DFR45_10470 (A0A369AK21)
  prephenate + H(+) = 3-phenylpyruvate + CO2 + H2O [RHEA:21648]
  chorismate = prephenate [RHEA:13897]
